Organism: Chlamydomonas reinhardtii
Source: MapMan bin assignment (MapMan 3, JGI v5.5)

Genes assigned to this bin (1):
- CHLRE_01g001600v5 (uncharacterized protein)

MapMan bin: not assigned > no ontology > BTB/POZ domain-containing protein;cell > organisation
Parent bin: not assigned > no ontology > BTB/POZ domain-containing protein;cell
